Organism: Marchantia polymorpha subsp. ruderalis. Proteins placed by automatic annotation (unreviewed entries).

Sub-pathway: L-homoserine from L-aspartate
Step 1 of 3: aspartate kinase (EC 2.7.2.4); homoserine dehydrogenase (EC 1.1.1.3). Genes: AXG93_3491s1010 (A0A176VPN1)
  L-aspartate + ATP = 4-phospho-L-aspartate + ADP [RHEA:23776]
  L-homoserine + NADP(+) = L-aspartate 4-semialdehyde + NADPH + H(+) [RHEA:15761]
Step 2 of 3: aspartate-semialdehyde dehydrogenase (EC 1.2.1.11). Genes: AXG93_369s1070 (A0A176VTS1)
  L-aspartate 4-semialdehyde + phosphate + NADP(+) = 4-phospho-L-aspartate + NADPH + H(+) [RHEA:24284]
Step 3 of 3: homoserine dehydrogenase (EC 1.1.1.3). Genes: AXG93_3491s1020 (A0A176VPE8)
  L-homoserine + NADP(+) = L-aspartate 4-semialdehyde + NADPH + H(+) [RHEA:15761]

Sub-pathway: L-methionine from L-homocysteine (MetE route)
Step 1 of 1: 5-methyltetrahydropteroyltriglutamate--homocysteine S-methyltransferase (EC 2.1.1.14). Genes: AXG93_1923s1510 (A0A176VF88)
  5-methyltetrahydropteroyltri-L-glutamate + L-homocysteine = tetrahydropteroyltri-L-glutamate + L-methionine [RHEA:21196]

Not placed at a step:
Other members. Genes: AXG93_3415s1120 (A0A176WGT5)

Pathway: L-methionine biosynthesis via de novo pathway (amino-acid biosynthesis) in Marchantia polymorpha subsp. ruderalis.
